Organism: Cardamine hirsuta
Source: MapMan bin assignment (PLAZA 5.0)

Arabinogalactan-protein (52):
CARHR003200, CARHR024750, CARHR034910, CARHR044910, CARHR068120, CARHR080970, CARHR086250, CARHR087170, CARHR098450, CARHR102750, CARHR104680, CARHR111070, CARHR114380, CARHR114550, CARHR116220, CARHR117610, CARHR119480, CARHR121400, CARHR130120, CARHR139470, CARHR140660, CARHR143320, CARHR143520, CARHR150740, CARHR156570,
CARHR162130, CARHR168940, CARHR171290, CARHR179140, CARHR194310, CARHR204040, CARHR206230, CARHR207140, CARHR210180, CARHR213470, CARHR220550, CARHR221370, CARHR227640, CARHR239250, CARHR245850, CARHR253380, CARHR259650, CARHR266400, CARHR269050, CARHR274160, CARHR274310, CARHR276400, CARHR277990, CARHR278240, CARHR279360,
CARHR286310, CARHR287870

Protein (4):
CARHR142950, CARHR250480, CARHR172950, CARHR142940

Extensin (23):
CARHR012400, CARHR019950, CARHR031380, CARHR039510, CARHR068430, CARHR075200, CARHR094440, CARHR098640, CARHR098650, CARHR100560, CARHR106210, CARHR129800, CARHR160300, CARHR160320, CARHR164480, CARHR164490, CARHR180690, CARHR187830, CARHR206570, CARHR218880, CARHR225530, CARHR236120, CARHR242100

MapMan bin: Cell wall organisation > cell wall proteins > hydroxyproline-rich glycoprotein activities
Identifier: 21.4.1
Parent bin: Cell wall organisation > cell wall proteins
Child terms with annotated genes: Cell wall organisation > cell wall proteins > hydroxyproline-rich glycoprotein activities > arabinogalactan-protein activities (52); Cell wall organisation > cell wall proteins > hydroxyproline-rich glycoprotein activities > proline-rich protein activities (4); Cell wall organisation > cell wall proteins > hydroxyproline-rich glycoprotein activities > extensin activities (23)
